Cell wall organisation > pectin > homogalacturonan > biosynthesis > GAUT1:GAUT7 galacturonosyltransferase heterodimer > component GAUT7
Brachypodium distachyon, MapMan bin assignment (PLAZA 5.0)

Identifier: 21.3.1.1.1.2
Parent bin: Cell wall organisation > pectin > homogalacturonan > biosynthesis > GAUT1:GAUT7 galacturonosyltransferase heterodimer

Genes assigned to this bin (4):
- LOC100823522 (probable galacturonosyltransferase 7)
- LOC100828240 (probable galacturonosyltransferase 7)
- LOC100829314 (probable galacturonosyltransferase 7)
- LOC100833615 (probable galacturonosyltransferase 7)
